CTP biosynthesis via de novo pathway in Humidesulfovibrio mexicanus

Class: Pyrimidine metabolism. Proteins placed by automatic annotation (unreviewed entries).

Sub-pathway: UDP from UMP (UMPK route)
Step 1 of 1: UMP kinase (EC 2.7.4.22). Genes: pyrH (SAMN04488503_0897, A0A238YDR5)
  UMP + ATP = UDP + ADP [RHEA:24400]

Sub-pathway: CTP from UDP
Step 2 of 2: CTP synthase (glutamine hydrolyzing) (EC 6.3.4.2). Genes: pyrG (SAMN04488503_0296, A0A238XR40)
  UTP + L-glutamine + ATP + H2O = CTP + L-glutamate + ADP + phosphate + 2 H(+) [RHEA:26426]
  L-glutamine + H2O = L-glutamate + NH4(+) [RHEA:15889]
  UTP + NH4(+) + ATP = CTP + ADP + phosphate + 2 H(+) [RHEA:16597]
